Pathway: Vibrio cholerae infection - Reinekea forsetii
KEGG pathway rfo05110
Organism: Reinekea forsetii (Prokaryotes > Bacteria > other Gammaproteobacteria > Reinekea)
The steps and any description are KEGG's general ones. This genome's genes are matched to them by orthology.
Class: Human Diseases > Infectious disease: bacterial

[Genes]
  REIFOR_01115: hemagglutinin / peptidase, M4 family [K08604; EC 3.4.24.25]
  REIFOR_01121: polysaccharide-binding protein metalloprotease III, M4 family, CBM44 (2x) [K08604; EC 3.4.24.25]
  REIFOR_02033: hemagglutinin / peptidase, M4 family [K08604; EC 3.4.24.25]
